One subsystem of AGORA2 Treponema succinifaciens DSM 2489, a genome-scale metabolic model of Treponema succinifaciens DSM 2489, version 2.01: 7 reactions and 9 genes.

reaction | equation | compartment | EC | gene rule | PMID
Erythrose 4-phosphate dehydrogenase | D-Erythrose 4-phosphate + H2O + NAD+ ⇌ 4-Phospho-D-erythronate + 2 H+ + NADH | cytosol | 1.2.1.72 | gap [TRESU_RS07825] | -
Pyridoxine biosynthesis glutamine amidotransferase | Glyceraldehyde 3-phosphate + L-glutamine + D-ribulose 5-phosphate(2-) → L-glutamate + 3 H2O + H+ + phosphate + Pyridoxal 5-phosphate | cytosol | 2.4.2.- | pdxT [TRESU_RS00195] or pdxS [TRESU_RS00190] | -
O-Phospho-4-hydroxy-L-threonine:2-oxoglutarate aminotransferase | L-glutamate + 2-Oxo-3-hydroxy-4-phosphobutanoate ⇌ 2-Oxoglutarate + O-Phospho-4-hydroxy-L-threonine | cytosol | 2.6.1.52 | serC [TRESU_RS11520] | -
4-Hydroxy-L-threonine synthase | H2O + O-Phospho-4-hydroxy-L-threonine → 4-Hydroxy-L-threonine + phosphate | cytosol | 4.2.3.1 | TRESU_RS02495_CDS_1 or thrC [TRESU_RS06525] or TRESU_RS06525_CDS_1 | -
Pyridoxamine Kinase | ATP + Pyridoxamine → ADP + H+ + Pyridoxamine 5-phosphate | cytosol | 2.7.1.35 | TRESU_RS10865 or thrH [TRESU_RS04185] | -
Pyridoxal Kinase | ATP + Pyridoxal → ADP + H+ + Pyridoxal 5-phosphate | cytosol | 2.7.1.35 | TRESU_RS10865 or thrH [TRESU_RS04185] | -
Pyridoxine Kinase | ATP + Pyridoxine → ADP + H+ + Pyridoxine 5-phosphate | cytosol | 2.7.1.35 | TRESU_RS10865 or thrH [TRESU_RS04185] | -

Subsystem: Vitamin B6 metabolism